Organism: Amborella trichopoda
Source: MapMan bin assignment (PLAZA 5.0)

Genes assigned to this bin (1):
- ATR0561G148

MapMan bin: Cell cycle organisation > mitosis and meiosis > meiotic recombination > meiotic double strand break processing > MRE11-RAD50-NBS1 (MRN) complex > component RAD50
Identifier: 13.3.5.3.1.2
Parent bin: Cell cycle organisation > mitosis and meiosis > meiotic recombination > meiotic double strand break processing > MRE11-RAD50-NBS1 (MRN) complex
